Tetrahydrofolate interconversion in Rhodococcus (subgen. Prescottella) agglutinans

Class: One-carbon metabolism. Proteins placed by automatic annotation (unreviewed entries).

Member: glycine hydroxymethyltransferase (EC 2.1.2.1). Genes: glyA (EGT67_05225, A0A438BI57)
  (6R)-5,10-methylene-5,6,7,8-tetrahydrofolate + glycine + H2O = (6S)-5,6,7,8-tetrahydrofolate + L-serine [RHEA:15481]
Member: methylenetetrahydrofolate reductase (NADH) (EC 1.5.1.54); methylenetetrahydrofolate reductase [NAD(P)H] (EC 1.5.1.20). Genes: metF (EGT67_12495, A0A438BD96)
  (6S)-5-methyl-5,6,7,8-tetrahydrofolate + NAD(+) = (6R)-5,10-methylene-5,6,7,8-tetrahydrofolate + NADH + H(+) [RHEA:19821]
Member: methenyltetrahydrofolate cyclohydrolase (EC 3.5.4.9); methylenetetrahydrofolate dehydrogenase (NADP(+)) (EC 1.5.1.5). Genes: folD (EGT67_03420, A0A3S3BHR5)
  (6R)-5,10-methenyltetrahydrofolate + H2O = (6R)-10-formyltetrahydrofolate + H(+) [RHEA:23700]
  (6R)-5,10-methylene-5,6,7,8-tetrahydrofolate + NADP(+) = (6R)-5,10-methenyltetrahydrofolate + NADPH [RHEA:22812]
